A KEGG organism pathway
Organism: Francisella sp. MA067296 (Prokaryotes > Bacteria > other Gammaproteobacteria > Francisella)
Projected from a reference pathway through KEGG orthologs, so not all of it need apply to this organism.

[Reaction sequence 1 (genes listed for only part of it)]
(1) Chorismate <=> 4-Hydroxybenzoate. 4-Hydroxybenzoate + Pyruvate <=> Chorismate (R01302, EC 4.1.3.40). Catalysed by chorismate lyase: BBG19_1414.
(2) 4-Hydroxybenzoate + all-trans-Polyprenyl diphosphate => 4-Hydroxy-3-polyprenylbenzoate. all-trans-Polyprenyl diphosphate + 4-Hydroxybenzoate <=> 4-Hydroxy-3-polyprenylbenzoate + Diphosphate (R05000, EC 2.5.1.39). Catalysed by 4-hydroxybenzoate polyprenyltransferase: BBG19_1415.
(3) 4-Hydroxy-3-polyprenylbenzoate => 2-Polyprenylphenol. Reaction R04985. No gene is listed for this step.
(4) 2-Polyprenylphenol => 2-Polyprenyl-6-hydroxyphenol. 2-Polyprenylphenol + NADPH + H+ + Oxygen <=> 2-Polyprenyl-6-hydroxyphenol + NADP+ + H2O (R08768, EC 1.14.13.240). Catalysed by 2-polyprenylphenol 6-hydroxylase: BBG19_0579.
(5) 2-Polyprenyl-6-hydroxyphenol => 2-Polyprenyl-6-methoxyphenol. 2-Polyprenyl-6-hydroxyphenol + S-Adenosyl-L-methionine <=> 2-Polyprenyl-6-methoxyphenol + S-Adenosyl-L-homocysteine (R08769, EC 2.1.1.222). Catalysed by 2-polyprenyl-6-hydroxyphenyl methylase / 3-demethylubiquinone-9 3-methyltransferase: BBG19_1457.
(6) 2-Polyprenyl-6-methoxyphenol => 2-Methoxy-6-all-trans-polyprenyl-1,4-benzoquinol. 2-Polyprenyl-6-methoxyphenol + Oxygen <=> 2-Methoxy-6-all-trans-polyprenyl-1,4-benzoquinol + H2O (R12658, EC 1.14.13.-). Catalysed by 2-octaprenyl-6-methoxyphenol hydroxylase: BBG19_0578.
(7) 2-Methoxy-6-all-trans-polyprenyl-1,4-benzoquinol => 5-Methoxy-2-methyl-3-(all-trans-polyprenyl)benzene-1,4-diol. S-Adenosyl-L-methionine + 2-Methoxy-6-all-trans-polyprenyl-1,4-benzoquinol <=> S-Adenosyl-L-homocysteine + 5-Methoxy-2-methyl-3-(all-trans-polyprenyl)benzene-1,4-diol (R09737, EC 2.1.1.201). Catalysed by demethylmenaquinone methyltransferase / 2-methoxy-6-polyprenyl-1,4-benzoquinol methylase: BBG19_1338.
(8) 5-Methoxy-2-methyl-3-(all-trans-polyprenyl)benzene-1,4-diol => 3-Demethylubiquinol. 5-Methoxy-2-methyl-3-(all-trans-polyprenyl)benzene-1,4-diol + Reduced acceptor + Oxygen <=> 3-Demethylubiquinol + Acceptor + H2O (R12067, EC 1.14.99.60). Catalysed by 3-demethoxyubiquinol 3-hydroxylase: BBG19_0734.
(9) 3-Demethylubiquinol => Ubiquinol. S-Adenosyl-L-methionine + 3-Demethylubiquinol <=> S-Adenosyl-L-homocysteine + Ubiquinol (R12657, EC 2.1.1.64). Catalysed by 2-polyprenyl-6-hydroxyphenyl methylase / 3-demethylubiquinone-9 3-methyltransferase: BBG19_1457.

[Further reactions]
* Demethylmenaquinol => Menaquinol. Demethylmenaquinol + S-Adenosyl-L-methionine <=> Menaquinol + S-Adenosyl-L-homocysteine (R09736, EC 2.1.1.163). Catalysed by demethylmenaquinone methyltransferase / 2-methoxy-6-polyprenyl-1,4-benzoquinol methylase: BBG19_1338.
* 6-Amino-6-deoxyfutalosine => Dehypoxanthine futalosine. 6-Amino-6-deoxyfutalosine + H2O <=> Dehypoxanthine futalosine + Adenine (R10668, EC 3.2.2.30). Catalysed by adenosylhomocysteine/aminodeoxyfutalosine nucleosidase: BBG19_1305.
* Phylloquinone => Phylloquinol. Phylloquinone + NADH + H+ <=> Phylloquinol + NAD+ (R03816, EC 1.6.5.2). Catalysed by NAD(P)H dehydrogenase (quinone): BBG19_0161.
* Links 2-Polyprenyl-3-methyl-6-methoxy-1,4-benzoquinone and 2-Polyprenyl-3-methyl-5-hydroxy-6-methoxy-1,4-benzoquinone. 2-Polyprenyl-3-methyl-6-methoxy-1,4-benzoquinone + Reduced acceptor + Oxygen <=> 2-Polyprenyl-3-methyl-5-hydroxy-6-methoxy-1,4-benzoquinone + Acceptor + H2O (R08775, EC 1.14.13.-). Catalysed by 3-demethoxyubiquinol 3-hydroxylase: BBG19_0734.
* Menaquinone => Menaquinol. Menaquinone + H+ + NADH <=> Menaquinol + NAD+ (R02964, EC 1.6.5.2). Catalysed by NAD(P)H dehydrogenase (quinone): BBG19_0161.
* 2-Polyprenyl-6-methoxyphenol + Oxygen <=> 2-Polyprenyl-6-methoxy-1,4-benzoquinone + H2O (R08773, EC 1.14.13.-). Catalysed by 2-octaprenyl-6-methoxyphenol hydroxylase: BBG19_0578.
* 2-Polyprenyl-6-methoxy-1,4-benzoquinone + S-Adenosyl-L-methionine <=> 2-Polyprenyl-3-methyl-6-methoxy-1,4-benzoquinone + S-Adenosyl-L-homocysteine (R08774). Catalysed by demethylmenaquinone methyltransferase / 2-methoxy-6-polyprenyl-1,4-benzoquinol methylase: BBG19_1338.

This pathway is Ubiquinone and other terpenoid-quinone biosynthesis - Francisella sp. MA067296.
KEGG pathway frm00130
Class: Metabolism > Metabolism of cofactors and vitamins
